Vitamin B2 metabolism in Actinomyces ihuae DSM 100538
Subsystem of AGORA2 Actinomyces ihuae DSM 100538, a genome-scale metabolic model of Actinomyces ihuae DSM 100538, version 2.01. It holds 5 reactions and 4 genes.

- 4 Fe2+ + 4 H+ + O2 => 4 Fe3+ + 2 H2O in the cytosol. Ferroxidase (EC 1.16.3.1), encoded by GCF_001457875__.RAST.CDS.790. MetaNetX MNXR2250.
- ATP + GTP => AMP + Guanosine 3-diphosphate 5-triphosphate + H+ in the cytosol. GTP diphosphokinase (EC 2.7.6.5), encoded by GCF_001457875__.RAST.CDS.886. MetaNetX MNXR69192.
- H2O + NMN => phosphate + N-Ribosylnicotinamide in the cytosol. 5-Nucleotidase (dTMP) (EC 3.1.3.35, 3.1.3.5, 3.1.3.89), encoded by GCF_001457875__.RAST.CDS.227. MetaNetX MNXR15016.
- ATP + Riboflavin => ADP + FMN + H+ in the cytosol. Riboflavin Kinase (EC 2.7.1.26), encoded by GCF_001457875__.RAST.CDS.470 and GCF_001457875__.RAST.CDS.470. KEGG R00549; MetaNetX MNXR103429.
- ATP + FMN + H+ => FAD + Diphosphate in the cytosol. FMN Adenylyltransferase (EC 2.7.7.2), encoded by GCF_001457875__.RAST.CDS.470 and GCF_001457875__.RAST.CDS.470. Rhea 17240; KEGG R00161; MetaNetX MNXR95501.

Genes: GCF_001457875__.RAST.CDS.790, GCF_001457875__.RAST.CDS.470, GCF_001457875__.RAST.CDS.886, GCF_001457875__.RAST.CDS.227